Organism: Sequoiadendron giganteum
Source: MapMan bin assignment (PLAZA 5.0)

Genes assigned to this bin (2):
- SEGI_14425
- SEGI_24659

MapMan bin: Protein modification > phosphorylation > protein serine/threonine phosphatase superfamily > PPP Fe-Zn-dependent phosphatase families > PP2A-class  phosphatase complexes > regulatory component B
Identifier: 18.4.25.1.2.2
Parent bin: Protein modification > phosphorylation > protein serine/threonine phosphatase superfamily > PPP Fe-Zn-dependent phosphatase families > PP2A-class  phosphatase complexes
